Oxidative phosphorylation in Symbion sp. MO-2005

Class: Energy metabolism. Proteins placed by automatic annotation (unreviewed entries).

Member: cytochrome-c oxidase (EC 7.1.1.9). Genes: COI (Q2Y0Q5)
  4 Fe(II)-[cytochrome c] + O2 + 8 H(+)(in) = 4 Fe(III)-[cytochrome c] + 2 H2O + 4 H(+)(out) [RHEA:11436]
